Organism: Halalkalibacillus sediminis. Proteins placed by automatic annotation (unreviewed entries).

Sub-pathway: protein N(6)-(lipoyl)lysine from lipoate
Step 1 of 2: lipoate--protein ligase (EC 6.3.1.20). Genes: CEY16_00640 (A0A2I0QVI5)
  L-lysyl-[lipoyl-carrier protein] + (R)-lipoate + ATP = N(6)-[(R)-lipoyl]-L-lysyl-[lipoyl-carrier protein] + AMP + diphosphate + H(+) [RHEA:49288]

Pathway: protein lipoylation via exogenous pathway (protein modification) in Halalkalibacillus sediminis.
